# Fatty acid biosynthesis - Rhodococcus koreensis
KEGG pathway rko00061
Organism: Rhodococcus koreensis (Prokaryotes > Bacteria > Actinomycetota > Rhodococcus)
The steps and any description are KEGG's general ones. This genome's genes are matched to them by orthology.
Class: Metabolism > Lipid metabolism

[Fatty acid biosynthesis, elongation (module M00083, complete in this genome)]
1) Acetyl-[acyl-carrier protein] + Malonyl-[acyl-carrier protein] => Acetoacetyl-[acp]. Acetyl-[acyl-carrier protein] + Malonyl-[acyl-carrier protein] <=> Acetoacetyl-[acp] + CO2 + Acyl-carrier protein (R04355, EC 2.3.1.-). Catalysed by fatty acid synthase, bacteria type: JWS14_07340.
2) Acetoacetyl-[acp] <=> (3R)-3-Hydroxybutanoyl-[acyl-carrier protein]. (3R)-3-Hydroxybutanoyl-[acyl-carrier protein] + NADP+ <=> Acetoacetyl-[acp] + NADPH + H+ (R04533, EC 1.1.1.100, 2.3.1.-). Catalysed by 3-oxoacyl-[acyl-carrier protein] reductase: JWS14_00290, fabG (JWS14_02580), JWS14_02710, JWS14_02720, JWS14_08295, JWS14_08765, JWS14_10845, JWS14_12160, fabG (JWS14_12190), JWS14_14305, fabG (JWS14_14500), JWS14_14980, fabG (JWS14_15945), JWS14_17030, JWS14_17710, JWS14_18440, JWS14_19005, JWS14_24195, JWS14_27070, JWS14_28490, JWS14_29430, fabG (JWS14_29440), JWS14_38840, JWS14_40220, JWS14_42115, JWS14_42390, JWS14_43850, JWS14_44160, JWS14_44795, JWS14_45010, fabG (JWS14_45445), JWS14_45970, JWS14_46055, JWS14_46125, fabG (JWS14_46480); fatty acid synthase, bacteria type: JWS14_07340.
3) (3R)-3-Hydroxybutanoyl-[acyl-carrier protein] <=> But-2-enoyl-[acyl-carrier protein]. (3R)-3-Hydroxybutanoyl-[acyl-carrier protein] <=> But-2-enoyl-[acyl-carrier protein] + H2O (R04428, EC 2.3.1.-). Catalysed by fatty acid synthase, bacteria type: JWS14_07340.
4) But-2-enoyl-[acyl-carrier protein] <=> Butyryl-[acp]. Butyryl-[acp] + NAD+ <=> But-2-enoyl-[acyl-carrier protein] + NADH + H+ (R04429, EC 2.3.1.-). Catalysed by fatty acid synthase, bacteria type: JWS14_07340.
5) Butyryl-[acp] + Malonyl-[acyl-carrier protein] => 3-Oxohexanoyl-[acp]. Butyryl-[acp] + Malonyl-[acyl-carrier protein] <=> 3-Oxohexanoyl-[acp] + CO2 + Acyl-carrier protein (R04952, EC 2.3.1.-). Catalysed by fatty acid synthase, bacteria type: JWS14_07340.
6) 3-Oxohexanoyl-[acp] <=> (3R)-3-Hydroxyhexanoyl-[acyl-carrier protein]. (3R)-3-Hydroxyhexanoyl-[acyl-carrier protein] + NADP+ <=> 3-Oxohexanoyl-[acp] + NADPH + H+ (R04953, EC 1.1.1.100, 2.3.1.-). Catalysed by 3-oxoacyl-[acyl-carrier protein] reductase: JWS14_00290, fabG, JWS14_02710, JWS14_02720, JWS14_08295, JWS14_08765, JWS14_10845, JWS14_12160, JWS14_14305, JWS14_14980, JWS14_17030, JWS14_17710, JWS14_18440, JWS14_19005, JWS14_24195, JWS14_27070, JWS14_28490, JWS14_29430, JWS14_38840, JWS14_40220, JWS14_42115, JWS14_42390, JWS14_43850, JWS14_44160, JWS14_44795, JWS14_45010, JWS14_45970, JWS14_46055, JWS14_46125; fatty acid synthase, bacteria type: JWS14_07340.
7) (3R)-3-Hydroxyhexanoyl-[acyl-carrier protein] <=> trans-Hex-2-enoyl-[acp]. (3R)-3-Hydroxyhexanoyl-[acyl-carrier protein] <=> trans-Hex-2-enoyl-[acp] + H2O (R04954, EC 2.3.1.-). Catalysed by fatty acid synthase, bacteria type: JWS14_07340.
8) trans-Hex-2-enoyl-[acp] <=> Hexanoyl-[acp]. Hexanoyl-[acp] + NAD+ <=> trans-Hex-2-enoyl-[acp] + NADH + H+ (R04955, EC 2.3.1.-). Catalysed by fatty acid synthase, bacteria type: JWS14_07340.
9) Hexanoyl-[acp] + Malonyl-[acyl-carrier protein] => 3-Oxooctanoyl-[acp]. Hexanoyl-[acp] + Malonyl-[acyl-carrier protein] <=> 3-Oxooctanoyl-[acp] + CO2 + Acyl-carrier protein (R04957, EC 2.3.1.-). Catalysed by fatty acid synthase, bacteria type: JWS14_07340.
10) 3-Oxooctanoyl-[acp] <=> (3R)-3-Hydroxyoctanoyl-[acyl-carrier protein]. (3R)-3-Hydroxyoctanoyl-[acyl-carrier protein] + NADP+ <=> 3-Oxooctanoyl-[acp] + NADPH + H+ (R04536, EC 1.1.1.100, 2.3.1.-). Catalysed by 3-oxoacyl-[acyl-carrier protein] reductase: JWS14_00290, fabG, JWS14_02710, JWS14_02720, JWS14_08295, JWS14_08765, JWS14_10845, JWS14_12160, JWS14_14305, JWS14_14980, JWS14_17030, JWS14_17710, JWS14_18440, JWS14_19005, JWS14_24195, JWS14_27070, JWS14_28490, JWS14_29430, JWS14_38840, JWS14_40220, JWS14_42115, JWS14_42390, JWS14_43850, JWS14_44160, JWS14_44795, JWS14_45010, JWS14_45970, JWS14_46055, JWS14_46125; fatty acid synthase, bacteria type: JWS14_07340.
11) (3R)-3-Hydroxyoctanoyl-[acyl-carrier protein] <=> trans-Oct-2-enoyl-[acp]. (3R)-3-Hydroxyoctanoyl-[acyl-carrier protein] <=> trans-Oct-2-enoyl-[acp] + H2O (R04537, EC 2.3.1.-). Catalysed by fatty acid synthase, bacteria type: JWS14_07340.
12) trans-Oct-2-enoyl-[acp] <=> Octanoyl-[acp]. Octanoyl-[acp] + NAD+ <=> trans-Oct-2-enoyl-[acp] + NADH + H+ (R04958, EC 2.3.1.-). Catalysed by fatty acid synthase, bacteria type: JWS14_07340.
13) Octanoyl-[acp] + Malonyl-[acyl-carrier protein] => 3-Oxodecanoyl-[acp]. Octanoyl-[acp] + Malonyl-[acyl-carrier protein] <=> 3-Oxodecanoyl-[acp] + CO2 + Acyl-carrier protein (R04960, EC 2.3.1.-). Catalysed by fatty acid synthase, bacteria type: JWS14_07340.
14) 3-Oxodecanoyl-[acp] <=> (3R)-3-Hydroxydecanoyl-[acyl-carrier protein]. (3R)-3-Hydroxydecanoyl-[acyl-carrier protein] + NADP+ <=> 3-Oxodecanoyl-[acp] + NADPH (R04534, EC 1.1.1.100, 2.3.1.-). Catalysed by 3-oxoacyl-[acyl-carrier protein] reductase: JWS14_00290, fabG, JWS14_02710, JWS14_02720, JWS14_08295, JWS14_08765, JWS14_10845, JWS14_12160, JWS14_14305, JWS14_14980, JWS14_17030, JWS14_17710, JWS14_18440, JWS14_19005, JWS14_24195, JWS14_27070, JWS14_28490, JWS14_29430, JWS14_38840, JWS14_40220, JWS14_42115, JWS14_42390, JWS14_43850, JWS14_44160, JWS14_44795, JWS14_45010, JWS14_45970, JWS14_46055, JWS14_46125; fatty acid synthase, bacteria type: JWS14_07340.
15) (3R)-3-Hydroxydecanoyl-[acyl-carrier protein] <=> trans-Dec-2-enoyl-[acp]. (3R)-3-Hydroxydecanoyl-[acyl-carrier protein] <=> trans-Dec-2-enoyl-[acp] + H2O (R04535, EC 2.3.1.-). Catalysed by fatty acid synthase, bacteria type: JWS14_07340.
16) trans-Dec-2-enoyl-[acp] <=> Decanoyl-[acp]. Decanoyl-[acp] + NAD+ <=> trans-Dec-2-enoyl-[acp] + NADH + H+ (R04961, EC 2.3.1.-). Catalysed by fatty acid synthase, bacteria type: JWS14_07340.
17) Decanoyl-[acp] + Malonyl-[acyl-carrier protein] => 3-Oxododecanoyl-[acp]. Decanoyl-[acp] + Malonyl-[acyl-carrier protein] <=> 3-Oxododecanoyl-[acp] + CO2 + Acyl-carrier protein (R04963, EC 2.3.1.-). Catalysed by fatty acid synthase, bacteria type: JWS14_07340.
18) 3-Oxododecanoyl-[acp] <=> (3R)-3-Hydroxydodecanoyl-[acyl-carrier protein]. (3R)-3-Hydroxydodecanoyl-[acyl-carrier protein] + NADP+ <=> 3-Oxododecanoyl-[acp] + NADPH + H+ (R04964, EC 1.1.1.100, 2.3.1.-). Catalysed by 3-oxoacyl-[acyl-carrier protein] reductase: JWS14_00290, fabG, JWS14_02710, JWS14_02720, JWS14_08295, JWS14_08765, JWS14_10845, JWS14_12160, JWS14_14305, JWS14_14980, JWS14_17030, JWS14_17710, JWS14_18440, JWS14_19005, JWS14_24195, JWS14_27070, JWS14_28490, JWS14_29430, JWS14_38840, JWS14_40220, JWS14_42115, JWS14_42390, JWS14_43850, JWS14_44160, JWS14_44795, JWS14_45010, JWS14_45970, JWS14_46055, JWS14_46125; fatty acid synthase, bacteria type: JWS14_07340.
19) (3R)-3-Hydroxydodecanoyl-[acyl-carrier protein] <=> trans-Dodec-2-enoyl-[acp]. (3R)-3-Hydroxydodecanoyl-[acyl-carrier protein] <=> trans-Dodec-2-enoyl-[acp] + H2O (R04965, EC 2.3.1.-). Catalysed by fatty acid synthase, bacteria type: JWS14_07340.
20) trans-Dodec-2-enoyl-[acp] <=> Dodecanoyl-[acyl-carrier protein]. Dodecanoyl-[acyl-carrier protein] + NAD+ <=> trans-Dodec-2-enoyl-[acp] + NADH + H+ (R04724, EC 2.3.1.-). Catalysed by fatty acid synthase, bacteria type: JWS14_07340.
21) Dodecanoyl-[acyl-carrier protein] + Malonyl-[acyl-carrier protein] => 3-Oxotetradecanoyl-[acp]. Dodecanoyl-[acyl-carrier protein] + Malonyl-[acyl-carrier protein] <=> 3-Oxotetradecanoyl-[acp] + CO2 + Acyl-carrier protein (R04726, EC 2.3.1.-). Catalysed by fatty acid synthase, bacteria type: JWS14_07340.
22) 3-Oxotetradecanoyl-[acp] <=> (3R)-3-Hydroxytetradecanoyl-[acyl-carrier protein]. (3R)-3-Hydroxytetradecanoyl-[acyl-carrier protein] + NADP+ <=> 3-Oxotetradecanoyl-[acp] + NADPH + H+ (R04566, EC 1.1.1.100, 2.3.1.-). Catalysed by 3-oxoacyl-[acyl-carrier protein] reductase: JWS14_00290, fabG, JWS14_02710, JWS14_02720, JWS14_08295, JWS14_08765, JWS14_10845, JWS14_12160, JWS14_14305, JWS14_14980, JWS14_17030, JWS14_17710, JWS14_18440, JWS14_19005, JWS14_24195, JWS14_27070, JWS14_28490, JWS14_29430, JWS14_38840, JWS14_40220, JWS14_42115, JWS14_42390, JWS14_43850, JWS14_44160, JWS14_44795, JWS14_45010, JWS14_45970, JWS14_46055, JWS14_46125; fatty acid synthase, bacteria type: JWS14_07340.
23) (3R)-3-Hydroxytetradecanoyl-[acyl-carrier protein] <=> trans-Tetradec-2-enoyl-[acp]. (3R)-3-Hydroxytetradecanoyl-[acyl-carrier protein] <=> trans-Tetradec-2-enoyl-[acp] + H2O (R04568, EC 2.3.1.-). Catalysed by fatty acid synthase, bacteria type: JWS14_07340.
24) trans-Tetradec-2-enoyl-[acp] <=> Tetradecanoyl-[acp]. Tetradecanoyl-[acp] + NAD+ <=> trans-Tetradec-2-enoyl-[acp] + NADH + H+ (R04966, EC 2.3.1.-). Catalysed by fatty acid synthase, bacteria type: JWS14_07340.
25) Tetradecanoyl-[acp] + Malonyl-[acyl-carrier protein] => 3-Oxohexadecanoyl-[acp]. Tetradecanoyl-[acp] + Malonyl-[acyl-carrier protein] <=> 3-Oxohexadecanoyl-[acp] + CO2 + Acyl-carrier protein (R04968, EC 2.3.1.-). Catalysed by fatty acid synthase, bacteria type: JWS14_07340.
26) 3-Oxohexadecanoyl-[acp] <=> (3R)-3-Hydroxypalmitoyl-[acyl-carrier protein]. (3R)-3-Hydroxypalmitoyl-[acyl-carrier protein] + NADP+ <=> 3-Oxohexadecanoyl-[acp] + NADPH + H+ (R04543, EC 1.1.1.100, 2.3.1.-). Catalysed by 3-oxoacyl-[acyl-carrier protein] reductase: JWS14_00290, fabG, JWS14_02710, JWS14_02720, JWS14_08295, JWS14_08765, JWS14_10845, JWS14_12160, JWS14_14305, JWS14_14980, JWS14_17030, JWS14_17710, JWS14_18440, JWS14_19005, JWS14_24195, JWS14_27070, JWS14_28490, JWS14_29430, JWS14_38840, JWS14_40220, JWS14_42115, JWS14_42390, JWS14_43850, JWS14_44160, JWS14_44795, JWS14_45010, JWS14_45970, JWS14_46055, JWS14_46125; fatty acid synthase, bacteria type: JWS14_07340.
27) (3R)-3-Hydroxypalmitoyl-[acyl-carrier protein] <=> trans-Hexadec-2-enoyl-[acp]. (3R)-3-Hydroxypalmitoyl-[acyl-carrier protein] <=> trans-Hexadec-2-enoyl-[acp] + H2O (R04544, EC 2.3.1.-). Catalysed by fatty acid synthase, bacteria type: JWS14_07340.
28) trans-Hexadec-2-enoyl-[acp] <=> Hexadecanoyl-[acp]. Hexadecanoyl-[acp] + NAD+ <=> trans-Hexadec-2-enoyl-[acp] + NADH + H+ (R04969, EC 2.3.1.-). Catalysed by fatty acid synthase, bacteria type: JWS14_07340.

[Fatty acid biosynthesis, initiation (module M00082, complete in this genome)]
1) Acetyl-CoA <=> Malonyl-CoA. ATP + Acetyl-CoA + HCO3- <=> ADP + Orthophosphate + Malonyl-CoA (R00742, EC 6.4.1.2). Catalysed by acetyl-CoA carboxylase, biotin carboxylase subunit: JWS14_13855, JWS14_17300; acetyl-CoA carboxylase biotin carboxyl carrier protein: JWS14_13850, JWS14_17305, JWS14_34480; acetyl-CoA/propionyl-CoA/long-chain acyl-CoA carboxylase, biotin carboxylase, biotin carboxyl carrier protein: JWS14_00340, JWS14_20155, JWS14_34185; acetyl-CoA/propionyl-CoA carboxylase carboxyl transferase subunit: JWS14_06235.
2) Malonyl-CoA => Malonyl-[acyl-carrier protein]. Malonyl-CoA + Acyl-carrier protein <=> CoA + Malonyl-[acyl-carrier protein] (R01626, EC 2.3.1.39, 2.3.1.-). Catalysed by [acyl-carrier-protein] S-malonyltransferase: JWS14_06220; fatty acid synthase, bacteria type: JWS14_07340.
3) From the substrate of step 1: Acetyl-CoA => Acetyl-[acyl-carrier protein]. Acetyl-CoA + Acyl-carrier protein <=> CoA + Acetyl-[acyl-carrier protein] (R01624, EC 2.3.1.-). Catalysed by fatty acid synthase, bacteria type: JWS14_07340.
4) Acetyl-[acyl-carrier protein] + Malonyl-[acyl-carrier protein] => Acetoacetyl-[acp]. Reaction R04355 (JWS14_07340), as in step 1 of module M00083.
- Alternative to steps 3-4: Acetyl-CoA + Malonyl-[acyl-carrier protein] => Acetoacetyl-[acp]. Acetyl-CoA + Malonyl-[acyl-carrier protein] <=> Acetoacetyl-[acp] + CoA + CO2 (R10707, EC 2.3.1.180). Catalysed by 3-oxoacyl-[acyl-carrier-protein] synthase III: JWS14_01065, JWS14_01070, JWS14_06510, JWS14_11550.

[Further reactions]
- Hexadecanoic acid => Palmitoyl-CoA. ATP + Hexadecanoic acid + CoA <=> AMP + Palmitoyl-CoA + Diphosphate (R01280, EC 6.2.1.3). Catalysed by long-chain-fatty-acid---CoA ligase: JWS14_00695, JWS14_02605, JWS14_05820, JWS14_07705, JWS14_07760, JWS14_09715, JWS14_11945, JWS14_12720, JWS14_13955, JWS14_17700, JWS14_20180, JWS14_20280, JWS14_20915, JWS14_32925, JWS14_41875, JWS14_43715, JWS14_43765, JWS14_43835, JWS14_45320, JWS14_45425, JWS14_46490, JWS14_47260, JWS14_47435.
- 3-Oxoacyl-[acyl-carrier protein] <=> (3R)-3-Hydroxyacyl-[acyl-carrier protein]. (3R)-3-Hydroxyacyl-[acyl-carrier protein] + NADP+ <=> 3-Oxoacyl-[acyl-carrier protein] + NADPH + H+ (R02767, EC 1.1.1.100). Catalysed by 3-oxoacyl-[acyl-carrier protein] reductase: JWS14_00290, fabG, JWS14_02710, JWS14_02720, JWS14_08295, JWS14_08765, JWS14_10845, JWS14_12160, JWS14_14305, JWS14_14980, JWS14_17030, JWS14_17710, JWS14_18440, JWS14_19005, JWS14_24195, JWS14_27070, JWS14_28490, JWS14_29430, JWS14_38840, JWS14_40220, JWS14_42115, JWS14_42390, JWS14_43850, JWS14_44160, JWS14_44795, JWS14_45010, JWS14_45970, JWS14_46055, JWS14_46125.
- Hexadecanoyl-[acp] + Malonyl-[acyl-carrier protein] => 3-Oxostearoyl-[acp]. Hexadecanoyl-[acp] + Malonyl-[acyl-carrier protein] <=> 3-Oxostearoyl-[acp] + Acyl-carrier protein + CO2 (R07762, EC 2.3.1.-). Catalysed by fatty acid synthase, bacteria type: JWS14_07340.
- 3-Oxostearoyl-[acp] <=> (3R)-3-Hydroxyoctadecanoyl-[acyl-carrier protein]. 3-Oxostearoyl-[acp] + NADPH + H+ <=> (3R)-3-Hydroxyoctadecanoyl-[acyl-carrier protein] + NADP+ (R07763, EC 1.1.1.100, 2.3.1.-). Catalysed by 3-oxoacyl-[acyl-carrier protein] reductase: JWS14_00290, fabG, JWS14_02710, JWS14_02720, JWS14_08295, JWS14_08765, JWS14_10845, JWS14_12160, JWS14_14305, JWS14_14980, JWS14_17030, JWS14_17710, JWS14_18440, JWS14_19005, JWS14_24195, JWS14_27070, JWS14_28490, JWS14_29430, JWS14_38840, JWS14_40220, JWS14_42115, JWS14_42390, JWS14_43850, JWS14_44160, JWS14_44795, JWS14_45010, JWS14_45970, JWS14_46055, JWS14_46125; fatty acid synthase, bacteria type: JWS14_07340.
- (3R)-3-Hydroxyoctadecanoyl-[acyl-carrier protein] <=> (2E)-Octadecenoyl-[acp]. (3R)-3-Hydroxyoctadecanoyl-[acyl-carrier protein] <=> (2E)-Octadecenoyl-[acp] + H2O (R07764, EC 2.3.1.-). Catalysed by fatty acid synthase, bacteria type: JWS14_07340.
- (2E)-Octadecenoyl-[acp] <=> Octadecanoyl-[acyl-carrier protein]. (2E)-Octadecenoyl-[acp] + NADH + H+ <=> Octadecanoyl-[acyl-carrier protein] + NAD+ (R07765, EC 2.3.1.-). Catalysed by fatty acid synthase, bacteria type: JWS14_07340.
- Octadecanoyl-[acyl-carrier protein] => Oleoyl-[acyl-carrier protein]. Octadecanoyl-[acyl-carrier protein] + 2 Reduced ferredoxin + Oxygen + 2 H+ <=> Oleoyl-[acyl-carrier protein] + 2 Oxidized ferredoxin + 2 H2O (R03370, EC 1.14.19.2). Catalysed by acyl-[acyl-carrier protein] desaturase: JWS14_11765, JWS14_26925, JWS14_32050.
- Hexadecanoyl-[acp] => Hexadecenoyl-[acyl-carrier protein]. Hexadecanoyl-[acp] + 2 Reduced ferredoxin + Oxygen + 2 H+ <=> Hexadecenoyl-[acyl-carrier protein] + 2 Oxidized ferredoxin + 2 H2O (R08161, EC 1.14.19.2). Catalysed by acyl-[acyl-carrier protein] desaturase: JWS14_11765, JWS14_26925, JWS14_32050.
- Hexadecanoyl-[acp] => Palmitoyl-CoA. Hexadecanoyl-[acp] + CoA <=> Palmitoyl-CoA + Acyl-carrier protein (R10700, EC 2.3.1.-). Catalysed by fatty acid synthase, bacteria type: JWS14_07340.
- Long-chain fatty acid => Long-chain acyl-CoA. ATP + Long-chain fatty acid + CoA <=> AMP + Diphosphate + Long-chain acyl-CoA (R00390, EC 6.2.1.3). Catalysed by long-chain-fatty-acid---CoA ligase: JWS14_00695, JWS14_02605, JWS14_05820, JWS14_07705, JWS14_07760, JWS14_09715, JWS14_11945, JWS14_12720, JWS14_13955, JWS14_17700, JWS14_20180, JWS14_20280, JWS14_20915, JWS14_32925, JWS14_41875, JWS14_43715, JWS14_43765, JWS14_43835, JWS14_45320, JWS14_45425, JWS14_46490, JWS14_47260, JWS14_47435.
- Malonyl-CoA + Acetyl-CoA => Long-chain acyl-CoA. Acetyl-CoA + n Malonyl-CoA + n NADPH + n NADH + 2n H+ <=> Long-chain acyl-CoA + n CoA + n CO2 + n NADP+ + n NAD+ + n H2O (R12328, EC 2.3.1.-). Catalysed by fatty acid synthase, bacteria type: JWS14_07340.

[Other genes on the map]
- JWS14_06225: acyl carrier protein [K02078]

[Modules complete in this genome]
- beta-Oxidation, acyl-CoA synthesis (M00086)
- Fatty acid biosynthesis, initiation (M00082)
- Fatty acid biosynthesis, elongation (M00083)
